Organism: Schrenkiella parvula
Source: MapMan bin assignment (PLAZA 5.0)

Biosynthesis (157):
Sp1g08400, Sp1g08710, Sp1g08730, Sp1g09400, Sp1g10420, Sp1g13250, Sp1g14010, Sp1g15430, Sp1g15820, Sp1g16450, Sp1g16610, Sp1g19530, Sp1g19890, Sp1g23070, Sp1g25780, Sp1g27040, Sp1g27580, Sp1g30960, Sp1g35740, Sp1g36700, Sp1g36940, Sp1g36950, Sp1g36970, Sp1g36980, Sp1g36990,
Sp1g41530, Sp2g00050, Sp2g05490, Sp2g08650, Sp2g11040, Sp2g13430, Sp2g15140, Sp2g16020, Sp2g17810, Sp2g18590, Sp2g26950, Sp2g28090, Sp2g30570, Sp3g00100, Sp3g01000, Sp3g02760, Sp3g05260, Sp3g06570, Sp3g11280, Sp3g14510, Sp3g15880, Sp3g17530, Sp3g17750, Sp3g18400, Sp3g20190,
Sp3g20230, Sp3g20460, Sp3g22010, Sp3g23210, Sp3g24270, Sp3g26830, Sp3g28600, Sp3g30610, Sp3g30960, Sp3g30970, Sp3g32740, Sp3g33250, Sp4g01020, Sp4g01300, Sp4g01950, Sp4g10660, Sp4g12410, Sp4g14130, Sp4g16210, Sp4g18450, Sp4g19750, Sp4g19820, Sp4g22080, Sp4g25040, Sp4g25220,
Sp4g25230, Sp4g25820, Sp4g26120, Sp4g27320, Sp4g27470, Sp5g00280, Sp5g02370, Sp5g02490, Sp5g03450, Sp5g04260, Sp5g05030, Sp5g05530, Sp5g06860, Sp5g07810, Sp5g08760, Sp5g12410, Sp5g13420, Sp5g14540, Sp5g16460, Sp5g21030, Sp5g24420, Sp5g24680, Sp5g26990, Sp5g27420, Sp5g27850,
Sp5g29260, Sp5g29930, Sp5g30470, Sp5g35170, Sp5g35220, Sp5g35230, Sp6g02520, Sp6g11200, Sp6g15910, Sp6g16750, Sp6g18510, Sp6g22710, Sp6g23540, Sp6g26300, Sp6g26350, Sp6g26900, Sp6g27870, Sp6g28740, Sp6g29240, Sp6g29830, Sp6g29940, Sp6g30710, Sp6g31560, Sp6g31720, Sp6g32570,
Sp6g32600, Sp6g33170, Sp6g34860, Sp6g37170, Sp6g37270, Sp7g07340, Sp7g10990, Sp7g11730, Sp7g12805, Sp7g12810, Sp7g13020, Sp7g13050, Sp7g16280, Sp7g18310, Sp7g22820, Sp7g24850, Sp7g25040, Sp7g27650, Sp7g31250, Sp7g31410, Sp7g31970, Sp7g32610, Sp7g33400, Sp7g33410, Sp7g35320,
Sp7g35890, Sp7g36340, Sp7g36700, Sp7g37020, SpUn0049_0030, SpUn1176_0010, SpUn1226_0010

Degradation (79):
Sp1g40550, Sp1g15760, Sp1g21780, Sp7g30900, Sp3g20000, Sp1g36970, Sp1g41120, Sp1g35010, Sp4g03900, Sp3g03370, Sp1g10720, Sp3g33850, Sp2g00050, Sp3g27540, Sp2g13660, Sp2g07040, Sp4g03940, Sp7g06030, Sp5g35450, Sp1g21770, Sp1g19390, Sp2g08310, Sp7g26390, Sp5g16010, Sp7g03210,
Sp7g21520, Sp3g11660, Sp6g34020, Sp6g08900, Sp5g02710, Sp4g03870, Sp7g17310, Sp2g18240, Sp5g34490, Sp5g34280, Sp7g29620, Sp1g18950, Sp7g26650, Sp4g25480, Sp3g08360, Sp1g36950, Sp1g07290, Sp7g19010, Sp3g17750, Sp2g30760, Sp2g21250, Sp3g15460, Sp1g36990, Sp1g05760, Sp3g33870,
Sp6g16110, Sp1g37680, Sp4g12140, Sp1g08730, Sp1g40080, Sp7g31760, Sp2g25700, Sp7g21510, SpUn0157_0010, Sp4g08680, Sp5g12410, Sp5g01240, Sp7g21500, Sp7g26400, Sp5g22560, Sp1g02090, Sp1g08710, Sp4g16740, Sp1g36980, Sp1g21785, SpUn1176_0010, Sp3g22470, Sp1g36940, Sp7g34060, Sp4g12150,
Sp3g33580, Sp1g14610, Sp6g16050, Sp3g05810

Racemization (3):
Sp6g05900, Sp6g02890, Sp6g02910

MapMan bin: Amino acid metabolism
Identifier: 4
Child terms with annotated genes: Amino acid metabolism > biosynthesis (157); Amino acid metabolism > degradation (79); Amino acid metabolism > amino acid racemization (3)
